L-isoleucine biosynthesis in Leeuwenhoekiella nanhaiensis

Class: Amino-acid biosynthesis. Proteins placed by automatic annotation (unreviewed entries).

Sub-pathway: 2-oxobutanoate from L-threonine
Step 1 of 1: threonine ammonia-lyase (EC 4.3.1.19). Genes: ilvA (CJ305_05690, A0A2G1VUI6)
  L-threonine = 2-oxobutanoate + NH4(+) [RHEA:22108]

Sub-pathway: L-isoleucine from 2-oxobutanoate
Step 1 of 4: acetolactate synthase (EC 2.2.1.6). Genes: ilvB (CJ305_05705, A0A2G1VV04), ilvN (CJ305_05700, A0A2G1VVG3)
  2 pyruvate + H(+) = (2S)-2-acetolactate + CO2 [RHEA:25249]
Step 2 of 4: ketol-acid reductoisomerase (NADP(+)) (EC 1.1.1.86); ketol-acid reductoisomerase [NAD(P)(+)] (EC 1.1.1.383). Genes: ilvC (CJ305_05695, A0A2G1VUI3)
  (2R)-2,3-dihydroxy-3-methylbutanoate + NADP(+) = (2S)-2-acetolactate + NADPH + H(+) [RHEA:22068]
  (2R,3R)-2,3-dihydroxy-3-methylpentanoate + NADP(+) = (S)-2-ethyl-2-hydroxy-3-oxobutanoate + NADPH + H(+) [RHEA:13493]
Step 3 of 4: dihydroxy-acid dehydratase (EC 4.2.1.9). Genes: ilvD (CJ305_05710, A0A2G1VUP4)
  (2R,3R)-2,3-dihydroxy-3-methylpentanoate = (S)-3-methyl-2-oxopentanoate + H2O [RHEA:27694]
  (2R)-2,3-dihydroxy-3-methylbutanoate = 3-methyl-2-oxobutanoate + H2O [RHEA:24809]
Step 4 of 4: branched-chain-amino-acid transaminase (EC 2.6.1.42). Genes: CJ305_14325 (A0A2G1VPJ8)
  L-valine + 2-oxoglutarate = 3-methyl-2-oxobutanoate + L-glutamate [RHEA:24813]
  L-leucine + 2-oxoglutarate = 4-methyl-2-oxopentanoate + L-glutamate [RHEA:18321]
  L-isoleucine + 2-oxoglutarate = (S)-3-methyl-2-oxopentanoate + L-glutamate [RHEA:24801]
